A KEGG organism pathway
Organism: Streptomyces aquilus (Prokaryotes > Bacteria > Actinomycetota > Streptomyces)
Genes are placed on KEGG's reference pathway by orthology. The organism may not use every step.

## Reaction sequence 1
Step 1: D-Glucose 1-phosphate => dTDP-glucose. dTTP + D-Glucose 1-phosphate <=> Diphosphate + dTDP-glucose (R02328, EC 2.7.7.24). Catalysed by glucose-1-phosphate thymidylyltransferase: EJC51_41625, EJC51_17130.
Step 2: dTDP-glucose => dTDP-4-oxo-6-deoxy-D-glucose. dTDP-glucose <=> dTDP-4-oxo-6-deoxy-D-glucose + H2O (R06513, EC 4.2.1.46). Catalysed by dTDP-glucose 4,6-dehydratase: rfbB (EJC51_00195), rfbB (EJC51_41630), rfbB (EJC51_47350), rfbB (EJC51_17125).
Step 3: dTDP-4-oxo-6-deoxy-D-glucose <=> dTDP-4-dehydro-beta-L-rhamnose (R06514, EC 5.1.3.13). Catalysed by dTDP-4-dehydrorhamnose 3,5-epimerase: rfbC (EJC51_17110).
Step 4: dTDP-4-dehydro-beta-L-rhamnose => dTDP-L-rhamnose. dTDP-L-rhamnose + NADP+ <=> dTDP-4-dehydro-beta-L-rhamnose + NADPH + H+ (R02777, EC 1.1.1.133). Catalysed by dTDP-4-dehydrorhamnose reductase: EJC51_05330, rfbD (EJC51_17120).

## Further reactions
* D-Glucose 1-phosphate <=> D-Glucose 6-phosphate (R08639, EC 5.4.2.2). Catalysed by phosphoglucomutase: EJC51_04285.
* D-Glucose 6-phosphate <=> 1D-myo-Inositol 3-phosphate (R07324, EC 5.5.1.4). Catalysed by myo-inositol-1-phosphate synthase: EJC51_24655, EJC51_43025.
* 1D-myo-Inositol 3-phosphate => myo-Inositol. 1D-myo-Inositol 3-phosphate + H2O <=> myo-Inositol + Orthophosphate (R01187, EC 3.1.3.25). Catalysed by myo-inositol-1(or 4)-monophosphatase: EJC51_25735, EJC51_35425.
* myo-Inositol => 2,4,6/3,5-Pentahydroxycyclohexanone. myo-Inositol + NAD+ <=> 2,4,6/3,5-Pentahydroxycyclohexanone + NADH + H+ (R01183, EC 1.1.1.18). Catalysed by myo-inositol 2-dehydrogenase / D-chiro-inositol 1-dehydrogenase: EJC51_37550, EJC51_40005, EJC51_40020.
* D-Glucose => D-Glucose 6-phosphate. ATP + D-Glucose <=> ADP + D-Glucose 6-phosphate (R00299, EC 2.7.1.2). Catalysed by glucokinase: EJC51_07655, EJC51_14275, EJC51_22885, EJC51_37560.

## Compounds on the reference map, across all species
D-Glucose; D-Glucose 6-phosphate; D-Glucose 1-phosphate; myo-Inositol; Streptomycin; dTDP-4-dehydro-beta-L-rhamnose; 2,4,6/3,5-Pentahydroxycyclohexanone; dTDP-glucose; Streptidine 6-phosphate; Streptomycin 6-phosphate; 1-Amino-1-deoxy-scyllo-inositol; Dihydrostreptomycin 6-phosphate; 1-Amino-1-deoxy-scyllo-inositol 4-phosphate; 1-Guanidino-1-deoxy-scyllo-inositol 4-phosphate; 1D-1-Guanidino-3-amino-1,3-dideoxy-scyllo-inositol; dTDP-L-rhamnose; dTDP-L-dihydrostreptose; 1D-myo-Inositol 3-phosphate; 1-Guanidino-1-deoxy-scyllo-inositol; 1D-1-Guanidino-1-deoxy-3-dehydro-scyllo-inositol; O-(1->4)-alpha-L-Dihydrostreptosyl-streptidine 6-phosphate; NDP-N-methyl-L-glucosamine; N1-Amidinostreptamine 6-phosphate; dTDP-4-oxo-6-deoxy-D-glucose

The pathway described above: Streptomycin biosynthesis - Streptomyces aquilus
KEGG pathway saqu00521
Class: Metabolism > Biosynthesis of other secondary metabolites

Streptomycin is an aminocyclitol-aminoglycoside antibiotic produced by Streptomyces griseus. Streptomycin consists of aminocyclitol (streptidine), 6-deoxyhexose (streptose), and N-methyl-L-glucosamine moieties, which are formed by independent biosynthetic pathways. All of the moieties are derived from D-glucose. The streptidine moiety is synthesized via myo-inositol, which is then oxidized at C-1 and transaminated to give scyllo-inosamine. After phosphorylation, the compound is transamidinated by arginine. The same procedure is repeated at the C-3 position. The streptose moiety is made from D-glucose via a dTDP-glucose pathway. The exact biosynthetic route for the N-methyl-L-glucosamine moiety is unknown, though the biosynthetic gene cluster have been proposed.

## Modules complete in this genome
* dTDP-L-Rha biosynthesis, Glc-1P => dTDP-L-Rha (M00793)

## Related pathways
* Polyketide sugar unit biosynthesis
